Clusters of the STRING functional association network
Organism: Eucalyptus grandis
Each line gives the genes, then the name.

EUGRSUZ_K03154, EUGRSUZ_J03000, EUGRSUZ_J02997, EUGRSUZ_J03003, EUGRSUZ_J03008, EUGRSUZ_I01263, EUGRSUZ_I01779, EUGRSUZ_I02723, EUGRSUZ_H02224, EUGRSUZ_G00444, EUGRSUZ_G01711, A0A059BD40, EUGRSUZ_G01717, A0A059BED7, EUGRSUZ_F03011, EUGRSUZ_F03148, EUGRSUZ_F04015, EUGRSUZ_E02362, EUGRSUZ_E02787, EUGRSUZ_E04293, EUGRSUZ_E04296, EUGRSUZ_D01026, EUGRSUZ_D02202, EUGRSUZ_C02422, EUGRSUZ_C03862, EUGRSUZ_B00687, EUGRSUZ_B03196, EUGRSUZ_A02963, EUGRSUZ_A02967 -> COPI vesicle coat, and ARF-like small GTPases
EUGRSUZ_K03154, EUGRSUZ_J03000, EUGRSUZ_J02997, EUGRSUZ_J03003, EUGRSUZ_J03008, EUGRSUZ_I01263, EUGRSUZ_G00444, EUGRSUZ_G01711, A0A059BD40, EUGRSUZ_G01717, A0A059BED7, EUGRSUZ_F03011, EUGRSUZ_F03148, EUGRSUZ_F04015, EUGRSUZ_E02362, EUGRSUZ_E04293, EUGRSUZ_E04296, EUGRSUZ_D01026, EUGRSUZ_D02202, EUGRSUZ_C02422, EUGRSUZ_C03862, EUGRSUZ_B00687, EUGRSUZ_B03196, EUGRSUZ_A02963 -> COPI vesicle coat, and Sec7 domain
EUGRSUZ_J03000, EUGRSUZ_J02997, EUGRSUZ_J03003, EUGRSUZ_J03008, EUGRSUZ_I01263, EUGRSUZ_G00444, EUGRSUZ_G01711, A0A059BD40, EUGRSUZ_G01717, A0A059BED7, EUGRSUZ_F03011, EUGRSUZ_F03148, EUGRSUZ_F04015, EUGRSUZ_E02362, EUGRSUZ_E04293, EUGRSUZ_E04296, EUGRSUZ_D01026, EUGRSUZ_B00687 -> COPI vesicle coat
EUGRSUZ_J03000, EUGRSUZ_J03003, EUGRSUZ_I01263, EUGRSUZ_G00444, EUGRSUZ_G01711, A0A059BD40, A0A059BED7, EUGRSUZ_F03148, EUGRSUZ_F04015, EUGRSUZ_E02362, EUGRSUZ_E04293, EUGRSUZ_E04296, EUGRSUZ_D01026 -> COPI vesicle coat
EUGRSUZ_I01263, EUGRSUZ_F04015, EUGRSUZ_E02362, EUGRSUZ_E04293, EUGRSUZ_D01026 -> COPI vesicle coat
EUGRSUZ_J03003, EUGRSUZ_G00444, EUGRSUZ_G01711, EUGRSUZ_F03148, EUGRSUZ_E04296 -> COPI vesicle coat
EUGRSUZ_K02517, EUGRSUZ_J00522, EUGRSUZ_J02045, EUGRSUZ_I02754, EUGRSUZ_F02400 -> Mixed, incl. Nicastrin, and Respirasome Complex Assembly Factor 1
EUGRSUZ_L02369, EUGRSUZ_J01477, EUGRSUZ_I01780, A0A059BCE8, EUGRSUZ_F02130 -> 14-3-3 protein, conserved site, and Small GTPase superfamily, ARF type
EUGRSUZ_L02065, EUGRSUZ_L02069, EUGRSUZ_L02066, EUGRSUZ_L02068, EUGRSUZ_K00564, EUGRSUZ_K03541, EUGRSUZ_J01031, EUGRSUZ_I00719, EUGRSUZ_H01051, EUGRSUZ_H02630, EUGRSUZ_H03169, EUGRSUZ_H04036, EUGRSUZ_G02182, EUGRSUZ_G02726, EUGRSUZ_G03281, EUGRSUZ_F02519, EUGRSUZ_F02954, EUGRSUZ_E00569, EUGRSUZ_D00483, EUGRSUZ_D01124, EUGRSUZ_D02081, EUGRSUZ_D02272, EUGRSUZ_D01977, EUGRSUZ_B01116, EUGRSUZ_B02594, EUGRSUZ_B03845, EUGRSUZ_A00206, EUGRSUZ_A00205, EUGRSUZ_A00327, EUGRSUZ_A00334, EUGRSUZ_A00210, EUGRSUZ_A00339, EUGRSUZ_A00345, EUGRSUZ_A00207, EUGRSUZ_A00325, EUGRSUZ_A00338, EUGRSUZ_A00344, EUGRSUZ_A00209, EUGRSUZ_A00323, EUGRSUZ_A00328, EUGRSUZ_A00335, EUGRSUZ_A00346, A0A059DC38, EUGRSUZ_A00332, EUGRSUZ_A00208, EUGRSUZ_A00337, A0A059DCK0, EUGRSUZ_A00331, EUGRSUZ_A00336, EUGRSUZ_A00342, EUGRSUZ_A00347 -> COPII vesicle coat
EUGRSUZ_L02065, EUGRSUZ_L02069, EUGRSUZ_L02066, EUGRSUZ_L02068, EUGRSUZ_K00564, EUGRSUZ_K03541, EUGRSUZ_J01031, EUGRSUZ_I00719, EUGRSUZ_H01051, EUGRSUZ_H03169, EUGRSUZ_H04036, EUGRSUZ_G02182, EUGRSUZ_G02726, EUGRSUZ_G03281, EUGRSUZ_D00483, EUGRSUZ_D01124, EUGRSUZ_D02081, EUGRSUZ_B01116, EUGRSUZ_B02594, EUGRSUZ_B03845, EUGRSUZ_A00206, EUGRSUZ_A00205, EUGRSUZ_A00327, EUGRSUZ_A00334, EUGRSUZ_A00210, EUGRSUZ_A00339, EUGRSUZ_A00345, EUGRSUZ_A00207, EUGRSUZ_A00325, EUGRSUZ_A00338, EUGRSUZ_A00344, EUGRSUZ_A00209, EUGRSUZ_A00323, EUGRSUZ_A00328, EUGRSUZ_A00335, EUGRSUZ_A00346, A0A059DC38, EUGRSUZ_A00332, EUGRSUZ_A00208, EUGRSUZ_A00337, A0A059DCK0, EUGRSUZ_A00331, EUGRSUZ_A00336, EUGRSUZ_A00342, EUGRSUZ_A00347 -> COPII vesicle coat
EUGRSUZ_L02065, EUGRSUZ_L02066, EUGRSUZ_L02068, EUGRSUZ_K00564, EUGRSUZ_K03541, EUGRSUZ_J01031, EUGRSUZ_I00719, EUGRSUZ_H03169, EUGRSUZ_H04036, EUGRSUZ_G02182, EUGRSUZ_G02726, EUGRSUZ_G03281, EUGRSUZ_D00483, EUGRSUZ_D01124, EUGRSUZ_D02081, EUGRSUZ_B01116, EUGRSUZ_B02594, EUGRSUZ_B03845, EUGRSUZ_A00205, EUGRSUZ_A00327, EUGRSUZ_A00334, EUGRSUZ_A00210, EUGRSUZ_A00345, EUGRSUZ_A00207, EUGRSUZ_A00325, EUGRSUZ_A00338, EUGRSUZ_A00344, EUGRSUZ_A00209, EUGRSUZ_A00328, EUGRSUZ_A00335, EUGRSUZ_A00346, A0A059DC38, EUGRSUZ_A00332, EUGRSUZ_A00208, EUGRSUZ_A00337, A0A059DCK0, EUGRSUZ_A00331, EUGRSUZ_A00336, EUGRSUZ_A00342, EUGRSUZ_A00347 -> COPII vesicle coat
EUGRSUZ_L02065, EUGRSUZ_L02068, EUGRSUZ_K00564, EUGRSUZ_K03541, EUGRSUZ_J01031, EUGRSUZ_I00719, EUGRSUZ_H03169, EUGRSUZ_H04036, EUGRSUZ_G02182, EUGRSUZ_G02726, EUGRSUZ_G03281, EUGRSUZ_D00483, EUGRSUZ_D01124, EUGRSUZ_D02081, EUGRSUZ_B01116, EUGRSUZ_B02594, EUGRSUZ_B03845, EUGRSUZ_A00205, EUGRSUZ_A00327, EUGRSUZ_A00334, EUGRSUZ_A00210, EUGRSUZ_A00207, EUGRSUZ_A00325, EUGRSUZ_A00338, EUGRSUZ_A00344, EUGRSUZ_A00209, EUGRSUZ_A00328, EUGRSUZ_A00335, EUGRSUZ_A00346, EUGRSUZ_A00208, EUGRSUZ_A00337, A0A059DCK0, EUGRSUZ_A00331, EUGRSUZ_A00342, EUGRSUZ_A00347 -> COPII vesicle coat
EUGRSUZ_L02065, EUGRSUZ_L02068, EUGRSUZ_K00564, EUGRSUZ_J01031, EUGRSUZ_I00719, EUGRSUZ_H03169, EUGRSUZ_H04036, EUGRSUZ_G02182, EUGRSUZ_G02726, EUGRSUZ_G03281, EUGRSUZ_D00483, EUGRSUZ_D01124, EUGRSUZ_D02081, EUGRSUZ_B01116, EUGRSUZ_B02594, EUGRSUZ_B03845, EUGRSUZ_A00205, EUGRSUZ_A00210, EUGRSUZ_A00325, EUGRSUZ_A00338, EUGRSUZ_A00344, EUGRSUZ_A00209, EUGRSUZ_A00328, EUGRSUZ_A00346, EUGRSUZ_A00208, EUGRSUZ_A00331, EUGRSUZ_A00342, EUGRSUZ_A00347 -> COPII vesicle coat
EUGRSUZ_L02065, EUGRSUZ_L02068, EUGRSUZ_K00564, EUGRSUZ_J01031, EUGRSUZ_I00719, EUGRSUZ_H03169, EUGRSUZ_G02182, EUGRSUZ_G02726, EUGRSUZ_G03281, EUGRSUZ_D00483, EUGRSUZ_D01124, EUGRSUZ_D02081, EUGRSUZ_B01116, EUGRSUZ_B02594, EUGRSUZ_B03845, EUGRSUZ_A00205, EUGRSUZ_A00210, EUGRSUZ_A00344, EUGRSUZ_A00209, EUGRSUZ_A00328, EUGRSUZ_A00346, EUGRSUZ_A00208, EUGRSUZ_A00347 -> COPII-coated vesicle budding, and Regulation of COPII vesicle coating
EUGRSUZ_L02065, EUGRSUZ_L02068, EUGRSUZ_K00564, EUGRSUZ_I00719, EUGRSUZ_H03169, EUGRSUZ_G03281, EUGRSUZ_D00483, EUGRSUZ_D01124, EUGRSUZ_D02081, EUGRSUZ_B01116, EUGRSUZ_B02594, EUGRSUZ_B03845, EUGRSUZ_A00205, EUGRSUZ_A00346, EUGRSUZ_A00347 -> COPII-coated vesicle budding, and Sar1p-like members of the Ras-family  of small GTPases
EUGRSUZ_K00564, EUGRSUZ_I00719, EUGRSUZ_H03169, EUGRSUZ_G03281, EUGRSUZ_D00483, EUGRSUZ_D01124, EUGRSUZ_D02081, EUGRSUZ_B01116, EUGRSUZ_B02594, EUGRSUZ_B03845 -> COPII-coated vesicle budding
EUGRSUZ_I00719, EUGRSUZ_G03281, EUGRSUZ_D00483, EUGRSUZ_B01116, EUGRSUZ_B02594 -> COPII-coated vesicle budding
EUGRSUZ_J01031, EUGRSUZ_G02182, EUGRSUZ_G02726, EUGRSUZ_A00344, EUGRSUZ_A00209 -> Guanine nucleotide-exchange factor Sec12-like, and ADP-ribosylation factor family
EUGRSUZ_K02181, EUGRSUZ_I00394, EUGRSUZ_I01435, EUGRSUZ_I02203, EUGRSUZ_H03367, EUGRSUZ_H03364, EUGRSUZ_H04106, EUGRSUZ_H04599, EUGRSUZ_F00980, EUGRSUZ_F00978, EUGRSUZ_F03341, EUGRSUZ_F03430, EUGRSUZ_E03470, EUGRSUZ_D00641, EUGRSUZ_C00362, EUGRSUZ_C02726, EUGRSUZ_B01762, EUGRSUZ_A02575 -> TRAPP complex
EUGRSUZ_K02181, EUGRSUZ_I00394, EUGRSUZ_I01435, EUGRSUZ_I02203, EUGRSUZ_H04106, EUGRSUZ_F00978, EUGRSUZ_F03341, EUGRSUZ_E03470, EUGRSUZ_D00641, EUGRSUZ_C00362, EUGRSUZ_C02726, EUGRSUZ_B01762, EUGRSUZ_A02575 -> TRAPP complex
EUGRSUZ_I01435, EUGRSUZ_H04106, EUGRSUZ_E03470, EUGRSUZ_C00362, EUGRSUZ_B01762, EUGRSUZ_A02575 -> TRAPP complex
EUGRSUZ_L02409, EUGRSUZ_K00882, EUGRSUZ_K00914, EUGRSUZ_K02267, EUGRSUZ_J00266, EUGRSUZ_J01646, EUGRSUZ_J02068, EUGRSUZ_J02962, EUGRSUZ_J02989, EUGRSUZ_I00315, EUGRSUZ_I01720, EUGRSUZ_I02101, EUGRSUZ_I02226, EUGRSUZ_I02620, EUGRSUZ_I02784, EUGRSUZ_H01269, EUGRSUZ_H04227, EUGRSUZ_H04781, EUGRSUZ_G00442, EUGRSUZ_G01407, EUGRSUZ_G01411, EUGRSUZ_G01406, EUGRSUZ_G01650, EUGRSUZ_G02268, EUGRSUZ_G02437, EUGRSUZ_G02915, EUGRSUZ_G02865, EUGRSUZ_G02863, EUGRSUZ_F00427, EUGRSUZ_F01183, EUGRSUZ_F03019, EUGRSUZ_F03739, EUGRSUZ_F04096, EUGRSUZ_F04166, EUGRSUZ_E01926, EUGRSUZ_E02010, EUGRSUZ_E02135, EUGRSUZ_E03899, EUGRSUZ_E04227, EUGRSUZ_D00957, EUGRSUZ_D01036, EUGRSUZ_D01430, EUGRSUZ_D01403, EUGRSUZ_D01409, EUGRSUZ_D01396, EUGRSUZ_D02119, EUGRSUZ_D02650, EUGRSUZ_C01048, A0A059CW51, A0A059CWA8, EUGRSUZ_B02502, EUGRSUZ_B02693, EUGRSUZ_B03911, EUGRSUZ_A00407, EUGRSUZ_A00406, EUGRSUZ_A01050, EUGRSUZ_A01236, EUGRSUZ_A02017 -> RAB geranylgeranylation, and HOPS complex
EUGRSUZ_K00882, EUGRSUZ_K00914, EUGRSUZ_K02267, EUGRSUZ_J01646, EUGRSUZ_J02068, EUGRSUZ_J02962, EUGRSUZ_J02989, EUGRSUZ_I00315, EUGRSUZ_I01720, EUGRSUZ_I02226, EUGRSUZ_I02620, EUGRSUZ_I02784, EUGRSUZ_H01269, EUGRSUZ_H04227, EUGRSUZ_H04781, EUGRSUZ_G00442, EUGRSUZ_G01407, EUGRSUZ_G01411, EUGRSUZ_G01406, EUGRSUZ_G01650, EUGRSUZ_G02268, EUGRSUZ_G02437, EUGRSUZ_G02915, EUGRSUZ_G02865, EUGRSUZ_G02863, EUGRSUZ_F00427, EUGRSUZ_F01183, EUGRSUZ_F03019, EUGRSUZ_F04166, EUGRSUZ_E02010, EUGRSUZ_E03899, EUGRSUZ_E04227, EUGRSUZ_D00957, EUGRSUZ_D01430, EUGRSUZ_D02119, EUGRSUZ_D02650, EUGRSUZ_C01048, A0A059CW51, A0A059CWA8, EUGRSUZ_B02502, EUGRSUZ_B02693, EUGRSUZ_B03911, EUGRSUZ_A00407, EUGRSUZ_A00406, EUGRSUZ_A01050, EUGRSUZ_A01236, EUGRSUZ_A02017 -> Rab subfamily of small GTPases, and Rab geranylgeranyltransferase activity
EUGRSUZ_K00882, EUGRSUZ_J01646, EUGRSUZ_J02068, EUGRSUZ_J02962, EUGRSUZ_I01720, EUGRSUZ_I02226, EUGRSUZ_I02620, EUGRSUZ_I02784, EUGRSUZ_H04227, EUGRSUZ_H04781, EUGRSUZ_G01407, EUGRSUZ_G01411, EUGRSUZ_G01406, EUGRSUZ_G02268, EUGRSUZ_G02437, EUGRSUZ_G02915, EUGRSUZ_G02863, EUGRSUZ_F00427, EUGRSUZ_F04166, EUGRSUZ_E04227, EUGRSUZ_D00957, EUGRSUZ_D02119, EUGRSUZ_A00407, EUGRSUZ_A00406, EUGRSUZ_A01236 -> Rab geranylgeranyltransferase activity, and Rab subfamily of small GTPases
EUGRSUZ_K00882, EUGRSUZ_J02962, EUGRSUZ_I01720, EUGRSUZ_I02226, EUGRSUZ_I02620, EUGRSUZ_H04227, EUGRSUZ_H04781, EUGRSUZ_G01407, EUGRSUZ_G01411, EUGRSUZ_G01406, EUGRSUZ_G02268, EUGRSUZ_G02437, EUGRSUZ_G02863, EUGRSUZ_F00427, EUGRSUZ_F04166, EUGRSUZ_E04227, EUGRSUZ_D00957, EUGRSUZ_D02119, EUGRSUZ_A00407, EUGRSUZ_A00406 -> Mixed, incl. Rab geranylgeranyltransferase activity, and Rab GDI protein
EUGRSUZ_K00882, EUGRSUZ_I01720, EUGRSUZ_I02226, EUGRSUZ_H04227, EUGRSUZ_H04781, EUGRSUZ_G01407, EUGRSUZ_G01411, EUGRSUZ_G01406, EUGRSUZ_G02268, EUGRSUZ_G02437, EUGRSUZ_F00427, EUGRSUZ_F04166, EUGRSUZ_D02119, EUGRSUZ_A00407, EUGRSUZ_A00406 -> Rab geranylgeranyltransferase activity, and Rab GDI protein
EUGRSUZ_I02226, EUGRSUZ_H04227, EUGRSUZ_G01407, EUGRSUZ_G01411, EUGRSUZ_G01406, EUGRSUZ_F00427 -> Rab geranylgeranyltransferase activity
EUGRSUZ_H04781, EUGRSUZ_F04166, EUGRSUZ_D02119, EUGRSUZ_A00407, EUGRSUZ_A00406 -> Rab GDI protein, and Rab subfamily of small GTPases
EUGRSUZ_K00914, EUGRSUZ_I00315, EUGRSUZ_H01269, EUGRSUZ_G00442, EUGRSUZ_G01650, EUGRSUZ_G02865, EUGRSUZ_F03019, EUGRSUZ_E02010, EUGRSUZ_D02650, A0A059CW51, A0A059CWA8, EUGRSUZ_B02502, EUGRSUZ_B02693, EUGRSUZ_B03911, EUGRSUZ_A01050, EUGRSUZ_A02017 -> Mixed, incl. HOPS complex, and Ras family
EUGRSUZ_K00914, EUGRSUZ_H01269, EUGRSUZ_G01650, EUGRSUZ_G02865, EUGRSUZ_E02010, EUGRSUZ_D02650, EUGRSUZ_B02502, EUGRSUZ_B02693, EUGRSUZ_B03911, EUGRSUZ_A01050, EUGRSUZ_A02017 -> HOPS complex, and CNH domain
EUGRSUZ_K00914, EUGRSUZ_G02865, EUGRSUZ_B03911, EUGRSUZ_A01050, EUGRSUZ_A02017 -> HOPS complex
EUGRSUZ_H03249, EUGRSUZ_H03250, EUGRSUZ_H03239, EUGRSUZ_F00808, EUGRSUZ_C00657 -> MCT-1/Tma20, and Translation reinitiation
EUGRSUZ_L02409, EUGRSUZ_J00266, EUGRSUZ_I02101, EUGRSUZ_F03739, EUGRSUZ_F04096, EUGRSUZ_E01926, EUGRSUZ_E02135, EUGRSUZ_D01036, EUGRSUZ_D01403, EUGRSUZ_D01409, EUGRSUZ_D01396 -> Mixed, incl. VPS9 domain, and Long-chain-alcohol O-fatty-acyltransferase activity
EUGRSUZ_L02409, EUGRSUZ_I02101, EUGRSUZ_F04096, EUGRSUZ_D01036, EUGRSUZ_D01409 -> Mixed, incl. VPS9 domain, and Long-chain-alcohol O-fatty-acyltransferase activity
EUGRSUZ_H01102, EUGRSUZ_L02246, EUGRSUZ_K01169, EUGRSUZ_K01566, EUGRSUZ_K01568, EUGRSUZ_K02187, EUGRSUZ_K03176, EUGRSUZ_K02733, EUGRSUZ_J00496, EUGRSUZ_J00280, EUGRSUZ_J00845, EUGRSUZ_J02095, EUGRSUZ_J02127, EUGRSUZ_J02091, EUGRSUZ_J02096, EUGRSUZ_J02092, EUGRSUZ_J02094, EUGRSUZ_I00531, EUGRSUZ_I01644, EUGRSUZ_I02032, EUGRSUZ_I02785, EUGRSUZ_H00732, EUGRSUZ_H01100, EUGRSUZ_H01101, EUGRSUZ_H02875, EUGRSUZ_H03359, EUGRSUZ_H04260, EUGRSUZ_H04548, EUGRSUZ_G01966, EUGRSUZ_G02585, EUGRSUZ_G02769, EUGRSUZ_F00089, EUGRSUZ_F02455, EUGRSUZ_F03356, EUGRSUZ_F03278, EUGRSUZ_F04008, EUGRSUZ_F04156, EUGRSUZ_F04014, EUGRSUZ_E00099, EUGRSUZ_F04242, EUGRSUZ_E01893, EUGRSUZ_E01884, EUGRSUZ_E03169, EUGRSUZ_C02240, EUGRSUZ_C02012, EUGRSUZ_C03404, EUGRSUZ_B00596, A0A059D441, EUGRSUZ_B02411, A0A059D4K3, EUGRSUZ_B03396, EUGRSUZ_B03534, A0A059DC51, A0A059DCD4, EUGRSUZ_A01365, EUGRSUZ_A02198, EUGRSUZ_A02418, EUGRSUZ_A02594 -> Exocyst, and Myosin. Large ATPases.
EUGRSUZ_H01102, EUGRSUZ_L02246, EUGRSUZ_K01566, EUGRSUZ_K01568, EUGRSUZ_K02187, EUGRSUZ_K03176, EUGRSUZ_K02733, EUGRSUZ_J00496, EUGRSUZ_J00280, EUGRSUZ_J00845, EUGRSUZ_J02095, EUGRSUZ_J02127, EUGRSUZ_J02091, EUGRSUZ_J02096, EUGRSUZ_J02092, EUGRSUZ_J02094, EUGRSUZ_I00531, EUGRSUZ_I01644, EUGRSUZ_I02032, EUGRSUZ_I02785, EUGRSUZ_H01100, EUGRSUZ_H01101, EUGRSUZ_H03359, EUGRSUZ_H04260, EUGRSUZ_H04548, EUGRSUZ_G01966, EUGRSUZ_G02769, EUGRSUZ_F00089, EUGRSUZ_F02455, EUGRSUZ_F03356, EUGRSUZ_F04008, EUGRSUZ_F04156, EUGRSUZ_F04014, EUGRSUZ_E00099, EUGRSUZ_F04242, EUGRSUZ_E01893, EUGRSUZ_E01884, EUGRSUZ_E03169, EUGRSUZ_C02240, EUGRSUZ_C02012, EUGRSUZ_B00596, A0A059D441, EUGRSUZ_B02411, A0A059D4K3, EUGRSUZ_B03396, EUGRSUZ_B03534, A0A059DC51, A0A059DCD4, EUGRSUZ_A01365, EUGRSUZ_A02198, EUGRSUZ_A02418, EUGRSUZ_A02594 -> Exocyst, and ArfGAP ACAP1/2/3-like
EUGRSUZ_H01102, EUGRSUZ_L02246, EUGRSUZ_K01566, EUGRSUZ_K01568, EUGRSUZ_K02187, EUGRSUZ_K03176, EUGRSUZ_K02733, EUGRSUZ_J00496, EUGRSUZ_J00280, EUGRSUZ_J00845, EUGRSUZ_J02095, EUGRSUZ_J02091, EUGRSUZ_J02096, EUGRSUZ_J02092, EUGRSUZ_J02094, EUGRSUZ_I01644, EUGRSUZ_I02032, EUGRSUZ_I02785, EUGRSUZ_H01100, EUGRSUZ_H01101, EUGRSUZ_H03359, EUGRSUZ_H04548, EUGRSUZ_G02769, EUGRSUZ_F00089, EUGRSUZ_F02455, EUGRSUZ_F04008, EUGRSUZ_F04156, EUGRSUZ_F04014, EUGRSUZ_E00099, EUGRSUZ_F04242, EUGRSUZ_E01893, EUGRSUZ_E01884, EUGRSUZ_E03169, EUGRSUZ_C02240, EUGRSUZ_C02012, EUGRSUZ_B00596, A0A059D441, EUGRSUZ_B02411, A0A059D4K3, EUGRSUZ_B03396, EUGRSUZ_B03534, A0A059DC51, A0A059DCD4, EUGRSUZ_A01365, EUGRSUZ_A02198, EUGRSUZ_A02594 -> Exocyst, and Vesicle tethering involved in exocytosis
EUGRSUZ_H01102, EUGRSUZ_L02246, EUGRSUZ_K02187, EUGRSUZ_K03176, EUGRSUZ_K02733, EUGRSUZ_J00496, EUGRSUZ_J00280, EUGRSUZ_J02095, EUGRSUZ_J02091, EUGRSUZ_J02096, EUGRSUZ_J02092, EUGRSUZ_J02094, EUGRSUZ_I01644, EUGRSUZ_I02032, EUGRSUZ_I02785, EUGRSUZ_H01100, EUGRSUZ_H01101, EUGRSUZ_H03359, EUGRSUZ_H04548, EUGRSUZ_G02769, EUGRSUZ_F00089, EUGRSUZ_F02455, EUGRSUZ_F04008, EUGRSUZ_F04156, EUGRSUZ_F04014, EUGRSUZ_E00099, EUGRSUZ_F04242, EUGRSUZ_E01893, EUGRSUZ_E01884, EUGRSUZ_C02240, EUGRSUZ_C02012, EUGRSUZ_B00596, EUGRSUZ_B02411, EUGRSUZ_B03396, EUGRSUZ_B03534, A0A059DC51, A0A059DCD4, EUGRSUZ_A01365, EUGRSUZ_A02198, EUGRSUZ_A02594 -> Exocyst
EUGRSUZ_K02187, EUGRSUZ_K03176, EUGRSUZ_K02733, EUGRSUZ_J00496, EUGRSUZ_J00280, EUGRSUZ_J02095, EUGRSUZ_J02091, EUGRSUZ_J02096, EUGRSUZ_J02092, EUGRSUZ_J02094, EUGRSUZ_I02032, EUGRSUZ_H01100, EUGRSUZ_H01101, EUGRSUZ_H03359, EUGRSUZ_G02769, EUGRSUZ_F00089, EUGRSUZ_F02455, EUGRSUZ_F04008, EUGRSUZ_F04156, EUGRSUZ_F04014, EUGRSUZ_E00099, EUGRSUZ_F04242, EUGRSUZ_E01893, EUGRSUZ_E01884, EUGRSUZ_C02240, EUGRSUZ_C02012, EUGRSUZ_B00596, EUGRSUZ_B02411, EUGRSUZ_B03396, EUGRSUZ_B03534, A0A059DC51, A0A059DCD4, EUGRSUZ_A01365, EUGRSUZ_A02198, EUGRSUZ_A02594 -> Exocyst
EUGRSUZ_K02187, EUGRSUZ_K03176, EUGRSUZ_K02733, EUGRSUZ_J00280, EUGRSUZ_J02095, EUGRSUZ_J02091, EUGRSUZ_J02096, EUGRSUZ_I02032, EUGRSUZ_H01100, EUGRSUZ_H03359, EUGRSUZ_F00089, EUGRSUZ_F02455, EUGRSUZ_F04008, EUGRSUZ_F04156, EUGRSUZ_F04014, EUGRSUZ_E00099, EUGRSUZ_F04242, EUGRSUZ_E01893, EUGRSUZ_E01884, EUGRSUZ_C02240, EUGRSUZ_C02012, EUGRSUZ_B00596, EUGRSUZ_B02411, EUGRSUZ_B03396, EUGRSUZ_B03534, A0A059DC51, A0A059DCD4, EUGRSUZ_A01365, EUGRSUZ_A02198, EUGRSUZ_A02594 -> Exocyst
